Glyoxylate Metabolism in Paenibacillus antarcticus CECT 5836
Subsystem of EMBL GEMs Paenibacillus antarcticus CECT 5836, a genome-scale metabolic model of Paenibacillus antarcticus CECT 5836. It holds 3 reactions and 2 genes.
The model file names no subsystems; reactions are grouped by the subsystem or pathway that their identifiers have in BiGG, VMH, KEGG or MetaCyc, so a group may be only a fragment of its pathway.

reaction | equation | compartment | EC | gene rule | PMID
Glycerate kinase | ATP + (R)-Glycerate => 3-Phospho-D-glycerate + ADP + H+ | cytosol | 2.7.1.31 | - | -
Glycolate dehydrogenase (NAD) | Glyoxylate + H+ + NADH => Glycolate + NAD+ | cytosol | 1.1.1.79 | WP_068645991.1 or WP_068646231.1 | -
Glycolate dehydrogenase (NADP) | Glyoxylate + H+ + NADPH => Glycolate + NADP+ | cytosol | 1.1.1.79 | WP_068646231.1 | -